Lysine biosynthesis VI

Organism: Daucus carota
Source: Plant Reactome R-DCA-1119419; GO: obsolete L-lysine biosynthetic process via diaminopimelate (GO:0009089)

Inferred computationally, by protein orthology, from the curated rice pathway; names of forms and residue numbers follow that pathway's proteins.

Part of: Amino acid biosynthesis

Steps (the source gives no order; links and order are inferred where one step's product is used by another):

Reaction 1: aspartate kinase plastidic
Inputs: L-Asp + ATP
Outputs: 4-Phospho-L-aspartate + ADP
Takes place in: plastid stroma
Catalyst: aspartate kinase, aspartate kinase activity (EC 2.7.2.4)
Where:
  L-Asp = L-aspartate(1-)
  4-Phospho-L-aspartate = 4-phospho-L-aspartic acid
  aspartate kinase = any of LOC108219146, LOC108204339
Leads to: step 2

Reaction 2: aspartate-semialdehyde dehydrogenase plastidic
Inputs: 4-Phospho-L-aspartate + NADPH + H+
Outputs: L-Aspartate 4-semialdehyde + NADP+ + Pi
Takes place in: plastid stroma
Catalyst: Homologues of semialdehyde dehydrogenase (LOC_OS03G55280.1), aspartate-semialdehyde dehydrogenase (NADP+) activity (EC 1.2.1.11)
Where:
  L-Aspartate 4-semialdehyde = L-aspartic 4-semialdehyde
  Homologues of semialdehyde dehydrogenase (LOC_OS03G55280.1) = any of LOC108224469, LOC108193635
Follows, from another pathway: aspartate kinase (in Homoserine biosynthesis)
Leads to: step 3

Reaction 3: dihydrodipicolinate synthase plastidic
Inputs: L-Aspartate 4-semialdehyde + PYR
Outputs: 2,3-Dihydrodipicolinate + 2 H2O
Takes place in: plastid stroma
Catalyst: Homologues of dihydrodipicolinate synthase (LOC_OS04G18200.1), amine-lyase activity (EC 4.3.3)
Where:
  PYR = pyruvate
  2,3-Dihydrodipicolinate = (S)-2,3-dihydrodipicolinic acid
  Homologues of dihydrodipicolinate synthase (LOC_OS04G18200.1) = any of LOC108210202, LOC108205839
Leads to: step 4

Reaction 4: dihydrodipicolinate reductase plastidic
Inputs: 2,3-Dihydrodipicolinate + H+ + NAD(P)H
Outputs: L-2,3,4,5-Tetrahydrodipicolinate + NAD(P)+
Takes place in: plastid stroma
Catalyst: dihydrodipicolinate reductase, 4-hydroxy-tetrahydrodipicolinate reductase activity (EC 1.17.1.8)
Where:
  NAD(P)H = any of NADH, NADPH
  L-2,3,4,5-Tetrahydrodipicolinate = (S)-2,3,4,5-tetrahydrodipicolinate(2-)
  NAD(P)+ = any of NAD+, NADP+
  dihydrodipicolinate reductase = any of LOC108204400, LOC108222090
Follows, from another pathway: dihydrodipicolinate synthase (in Lysine biosynthesis I)
Leads to: step 5

Reaction 5: diaminopimelate aminotransferase plastidic
Inputs: L-2,3,4,5-Tetrahydrodipicolinate + L-Glu + H2O
Outputs: LL-2,6-Diaminopimelate + 2OG
Takes place in: plastid stroma
Catalyst: diaminopimelate aminotransferase, transaminase activity (EC 2.6.1)
Where:
  L-Glu = L-glutamate(1-)
  LL-2,6-Diaminopimelate = LL-2,6-diaminopimelic acid
  2OG = 2-oxoglutarate(2-)
  diaminopimelate aminotransferase = any of LOC108226101, Homologues of diaminopimelate aminotransferase (LOC_Os03g18810)
  Homologues of diaminopimelate aminotransferase (LOC_Os03g18810) = any of DCAR_001863, LOC108202459, DCAR_001861
Follows, from another pathway: dihydrodipicolinate reductase (in Lysine biosynthesis I)

Reaction 6: diaminopimelate decarboxylase plastidic
Inputs: H+ + meso-diaminopimelate
Outputs: CO2 + L-Lys
Takes place in: plastid stroma
Catalyst: LOC108214320, diaminopimelate decarboxylase activity (EC 4.1.1.20)
Where:
  meso-diaminopimelate = meso-2,6-diaminopimelic acid
  L-Lys = L-lysinium(1+)

Genes (13): DCAR_001861, DCAR_001863, LOC108193635, LOC108202459, LOC108204339, LOC108204400, LOC108205839, LOC108210202, LOC108214320, LOC108219146, LOC108222090, LOC108224469, LOC108226101